A KEGG organism pathway
Organism: Spiroplasma alleghenense (Prokaryotes > Bacteria > Mycoplasmatota > Spiroplasma)
Derived from the reference map by orthology, which does not show that the pathway is active here.

## Reaction sequence 1 (genes listed for only part of it)
(1) CO2 + D-Ribulose 1,5-bisphosphate => 3-Phospho-D-glycerate. Reaction R00024. No gene is listed for this step.
(2) 3-Phospho-D-glycerate => 3-Phospho-D-glyceroyl phosphate. ATP + 3-Phospho-D-glycerate <=> ADP + 3-Phospho-D-glyceroyl phosphate (R01512, EC 2.7.2.3). Catalysed by phosphoglycerate kinase: pgk (SALLE_v1c07040).
(3) 3-Phospho-D-glyceroyl phosphate => D-Glyceraldehyde 3-phosphate. D-Glyceraldehyde 3-phosphate + Orthophosphate + NAD+ <=> 3-Phospho-D-glyceroyl phosphate + NADH + H+ (R01061, EC 1.2.1.12). Catalysed by glyceraldehyde 3-phosphate dehydrogenase (phosphorylating): gap (SALLE_v1c07050).
(4) D-Glyceraldehyde 3-phosphate <=> Glycerone phosphate (R01015, EC 5.3.1.1). Catalysed by triosephosphate isomerase (TIM): tpiA (SALLE_v1c01540).
(5) D-Glyceraldehyde 3-phosphate + Glycerone phosphate => D-Fructose 1,6-bisphosphate. D-Fructose 1,6-bisphosphate <=> Glycerone phosphate + D-Glyceraldehyde 3-phosphate (R01068, EC 4.1.2.13). Catalysed by fructose-bisphosphate aldolase, class II: fbaA (SALLE_v1c02350), gatY (SALLE_v1c10480).
(6) D-Fructose 1,6-bisphosphate => D-Fructose 6-phosphate. Reaction R00762. No gene is listed for this step.
(7) D-Fructose 6-phosphate + D-Glyceraldehyde 3-phosphate <=> D-Erythrose 4-phosphate + D-Xylulose 5-phosphate (R01067, EC 2.2.1.1). Catalysed by transketolase: tkt (SALLE_v1c05110).
(8) D-Erythrose 4-phosphate + Glycerone phosphate => Sedoheptulose 1,7-bisphosphate. Sedoheptulose 1,7-bisphosphate <=> Glycerone phosphate + D-Erythrose 4-phosphate (R01829, EC 4.1.2.13). Catalysed by fructose-bisphosphate aldolase, class II: fbaA, gatY.
(9) From the product of step 7: D-Erythrose 4-phosphate + D-Fructose 6-phosphate => Sedoheptulose 7-phosphate + D-Glyceraldehyde 3-phosphate. Reaction R08575. No gene is listed for this step.
(10) From the product of step 8: Sedoheptulose 1,7-bisphosphate => Sedoheptulose 7-phosphate. Reaction R01845. No gene is listed for this step.
(11) Sedoheptulose 7-phosphate + D-Glyceraldehyde 3-phosphate <=> D-Ribose 5-phosphate + D-Xylulose 5-phosphate (R01641, EC 2.2.1.1). Catalysed by transketolase: tkt.
(12) D-Ribose 5-phosphate <=> D-Ribulose 5-phosphate (R01056, EC 5.3.1.6). Catalysed by ribose 5-phosphate isomerase B: rpiB (SALLE_v1c00510).
(13) From the product of step 11: D-Xylulose 5-phosphate => D-Ribulose 5-phosphate. D-Ribulose 5-phosphate <=> D-Xylulose 5-phosphate (R01529, EC 5.1.3.1). Catalysed by ribulose-phosphate 3-epimerase: rpe (SALLE_v1c06770).
(14) D-Ribulose 5-phosphate => D-Ribulose 1,5-bisphosphate. Reaction R01523. No gene is listed for this step.

The pathway described above: Carbon fixation in photosynthetic organisms - Spiroplasma alleghenense
KEGG pathway salx00710
Class: Metabolism > Energy metabolism
